Bacterial invasion of epithelial cells - Cryptomeria japonica (Japanese cedar)
KEGG pathway cjf05100
Organism: Cryptomeria japonica (Japanese cedar) (Eukaryotes > Plants > other Seed plants > Cypress family)
The steps and any description are KEGG's general ones. This genome's genes are matched to them by orthology.
Class: Human Diseases > Infectious disease: bacterial

Genes:
* 131042305: dynamin 1/3 [K01528; EC 3.6.5.5]
* 131029383: rac-like GTP-binding protein RAC1 [K04392]
* 131042080: rac-like GTP-binding protein 5 isoform X2 [K04392]
* 131045472: rac-like GTP-binding protein ARAC3 [K04392]
* 131047956: rac-like GTP-binding protein ARAC3 [K04392]
* 131041827: clathrin heavy chain [K04646]
* 131047885: actin related protein 2/3 complex, subunit 5 [K05754]
* 131052609: actin related protein 2/3 complex, subunit 4 [K05755]
* 131047901: actin related protein 2/3 complex, subunit 3 [K05756]
* 131069736: actin related protein 2/3 complex, subunit 1A/1B [K05757]
* 131035405: integrin-linked kinase [K06272; EC 2.7.11.1]
* 131029317: mitotic spindle assembly checkpoint protein MAD2B [K13728]
* 131059725: actin-related protein 3 [K18584]
